One subsystem of AGORA2 Streptococcus mitis ATCC 6249, a genome-scale metabolic model of Streptococcus mitis ATCC 6249, version 2.01: 4 reactions and 4 genes.

reaction | equation | compartment | EC | gene rule | PMID
L-Glutamate 5-Semialdehyde Dehydratase (Spontaneous) | L-Glutamate 5-semialdehyde => 1-Pyrroline-5-carboxylate + H2O + H+ | cytosol | - | - | -
ornithine carbamoyltransferase | Carbamoyl phosphate + Ornithine <=> L-citrulline + H+ + phosphate | cytosol | 2.1.3.3 | 864567.3.377_21.peg | -
Ornithine Decarboxylase | H+ + Ornithine => CO2 + Putrescine | cytosol | 4.1.1.17 | HMPREF8571_RS10450 or WP_000856542.1 | -
Spermidine Synthase | S-Adenosylmethioninamine + Putrescine => 5-Methylthioadenosine + H+ + Spermidine | cytosol | 2.5.1.16 | HMPREF8571_RS07150 | -

Genes: 864567.3.377_21.peg, HMPREF8571_RS10450, WP_000856542.1, HMPREF8571_RS07150

Subsystem: Urea cycle